Clusters of the STRING functional association network
Organism: Streptomyces coelicolor A3(2)

Fatty acid biosynthesis, and acetyl-CoA carboxylase complex: SCO0330, SCO0547, SCO0548, SCO0549, SCO0754, SCO1266, SCO1267, SCO1271, SCO1814, SCO1815, SCO2387, SCO2388, SCO2389, SCO2390, SCO2445, SCO2776, SCO2777, SCO3246, SCO3248, SCO3249, SCO3502, SCO3820, SCO4380, SCO4381, SCO4500, SCO4501, SCO4744, SCO4921, SCO4923, SCO4925, SCO4926, SCO4927, SCO5535, SCO5536, SCO6249, SCO6264, SCO6271, SCO6284, SCO6437, SCO6564, SCO6826, SCO6898
Fatty acid biosynthesis, and Biosynthesis of various secondary metabolites - part 2: SCO0330, SCO0547, SCO0548, SCO0549, SCO1266, SCO1267, SCO1271, SCO1814, SCO1815, SCO2387, SCO2388, SCO2389, SCO2390, SCO3246, SCO3248, SCO3249, SCO3502, SCO4500, SCO4501, SCO4744, SCO6249, SCO6564, SCO6826
Fatty acid biosynthesis, and Acyl carrier protein (ACP): SCO0330, SCO0547, SCO0548, SCO0549, SCO1266, SCO1271, SCO1814, SCO1815, SCO2387, SCO2388, SCO2389, SCO2390, SCO3246, SCO3248, SCO3502, SCO6249, SCO6564, SCO6826
Fatty acid biosynthesis, and Malonyltransferase activity: SCO0330, SCO0547, SCO0548, SCO0549, SCO1266, SCO1271, SCO1814, SCO1815, SCO2387, SCO2388, SCO2389, SCO2390, SCO6564
Fatty acid biosynthesis, and Fatty acid synthase complex: SCO1266, SCO1271, SCO1814, SCO1815, SCO2387, SCO2388, SCO2389, SCO2390
Arginine biosynthesis, and Arginine deiminase: SCO0613, SCO1570, SCO1576, SCO1577, SCO1578, SCO1579, SCO1580, SCO1581, SCO5527, SCO5975, SCO5976, SCO6279, SCO7036, SCO7311
acetyl-CoA carboxylase complex, and Biotin carboxylase activity: SCO0754, SCO2445, SCO2776, SCO2777, SCO4380, SCO4381, SCO4921, SCO4923, SCO4925, SCO4926, SCO4927, SCO5535, SCO5536, SCO6271, SCO6284, SCO6437, SCO6898
Acetyl-CoA carboxylase, and Biotin carboxylase activity: SCO2776, SCO2777, SCO4380, SCO4381, SCO4921, SCO4926, SCO4927, SCO5535, SCO5536, SCO6271, SCO6284
Biotin-binding site, and Acetyl-CoA carboxylase: SCO2776, SCO2777, SCO4921, SCO4926, SCO4927
Arginine biosynthesis: SCO1576, SCO1577, SCO1578, SCO1579, SCO1580
Mixed, incl. Biosynthesis of type II polyketide backbone, and Beta-ketoacyl synthase: SCO1272, SCO5086, SCO5087, SCO5088, SCO5089, SCO5090, SCO5091, SCO5314, SCO5315, SCO5316, SCO5317, SCO5318, SCO5319, SCO5320, SCO5321
Mixed, incl. Beta-ketoacyl synthase, and Polyketide biosynthesis protein CurC, predicted: SCO5314, SCO5315, SCO5316, SCO5317, SCO5318, SCO5319
Biosynthesis of type II polyketide backbone: SCO5086, SCO5087, SCO5088, SCO5089, SCO5090
Mixed, incl. KR domain, and Enoyl-(Acyl carrier protein) reductase: SCO0116, SCO0117, SCO0138, SCO0139, SCO0231, SCO0232, SCO0233, SCO0234, SCO0235, SCO0280, SCO0281, SCO0282, SCO0511, SCO2287, SCO2476, SCO2485, SCO2489, SCO2490, SCO2491, SCO3316, SCO4167, SCO4168, SCO4169, SCO4303, SCO4304, SCO5237, SCO5929, SCO5930, SCO6550, SCO7389, SCO7726, SCO7809, SCO7810, SCP1.311c, SCP1.312
Mixed, incl. KR domain, and Enoyl-(Acyl carrier protein) reductase: SCO0116, SCO0117, SCO0138, SCO0139, SCO0231, SCO0232, SCO0233, SCO0234, SCO0235, SCO0280, SCO0281, SCO0282, SCO0511, SCO2287, SCO2476, SCO2491, SCO3316, SCO4167, SCO4168, SCO4169, SCO5237, SCO5929, SCO5930, SCO6550, SCO7389, SCO7726, SCO7809, SCO7810
KR domain, and Pyridoxamine 5-phosphate oxidase, FMN-dependent: SCO0116, SCO0117, SCO0231, SCO0232, SCO0233, SCO0234, SCO0235, SCO0511, SCO2476, SCO2491, SCO3316, SCO4167, SCO4168, SCO4169, SCO5237, SCO5929, SCO5930, SCO6550, SCO7389, SCO7809, SCO7810
Short-chain dehydrogenase/reductase, conserved site, and Steroid metabolic process: SCO0116, SCO0117, SCO0511, SCO2476, SCO2491, SCO3316, SCO4167, SCO4168, SCO4169, SCO5237, SCO6550, SCO7389
KR domain: SCO0511, SCO3316, SCO5237, SCO6550, SCO7389
Enoyl-(Acyl carrier protein) reductase, and Short-chain dehydrogenase/reductase, conserved site: SCO0116, SCO0117, SCO4167, SCO4168, SCO4169
Mixed, incl. KDPG and KHG aldolase, and MmyB-like transcription regulator ligand binding: SCO0231, SCO0232, SCO0233, SCO0234, SCO0235
Mixed, incl. Sulfite exporter TauE/SafE, and KR domain: SCO2485, SCO2489, SCO2490, SCO4303, SCO4304, SCP1.311c, SCP1.312
Mixed, incl. HipA-like kinase, and N-terminal of MaoC-like dehydratase: SCO1342, SCO1345, SCO1346, SCO1347, SCO1348, SCO1349, SCO1350, SCO1351, SCO2304, SCO6241, SCO6242
Mixed, incl. N-terminal of MaoC-like dehydratase, and Enoyl-(Acyl carrier protein) reductase: SCO1342, SCO1345, SCO1346, SCO1347, SCO2304
Arginine deiminase, and Aspartate/ornithine carbamoyltransferase: SCO0613, SCO5527, SCO5975, SCO5976, SCO7311
Mixed, incl. Peptidoglycan recognition protein, and Toxin biosynthetic process: SCO2187, SCO2188, SCO7363, SCO7364, SCO7365
Oxidoreduction-driven active transmembrane transporter activity, and Ubiquinone: SCO0635, SCO1763, SCO1934, SCO2148, SCO2149, SCO2150, SCO2151, SCO2152, SCO2154, SCO2155, SCO2156, SCO2200, SCO2573, SCO3392, SCO4562, SCO4563, SCO4564, SCO4565, SCO4566, SCO4567, SCO4568, SCO4569, SCO4570, SCO4571, SCO4572, SCO4573, SCO4574, SCO4575, SCO4599, SCO4600, SCO4601, SCO4602, SCO4603, SCO4604, SCO4605, SCO4606, SCO4607, SCO4608, SCO4900, SCO4902, SCO4946, SCO5837, SCO5838, SCO6051, SCO6560, SCO6954, SCO6955, SCO6956, SCO6957, SCO6958, SCO6959, SCO7120, SCO7234, SCO7235, SCO7236, SCO7453, SCO7765, SCO7766, SCP1.160c
Oxidoreduction-driven active transmembrane transporter activity, and Ubiquinone: SCO0635, SCO1763, SCO1934, SCO2148, SCO2149, SCO2150, SCO2151, SCO2152, SCO2154, SCO2155, SCO2156, SCO2573, SCO3392, SCO4562, SCO4563, SCO4564, SCO4565, SCO4566, SCO4567, SCO4568, SCO4569, SCO4570, SCO4571, SCO4572, SCO4573, SCO4574, SCO4575, SCO4599, SCO4600, SCO4601, SCO4602, SCO4603, SCO4604, SCO4605, SCO4606, SCO4607, SCO4608, SCO4946, SCO5837, SCO5838, SCO6051, SCO6560, SCO6954, SCO6955, SCO6956, SCO6957, SCO6958, SCO6959, SCO7120, SCO7234, SCO7235, SCO7236, SCO7453, SCP1.160c
Oxidoreduction-driven active transmembrane transporter activity, and Ubiquinone: SCO0635, SCO1763, SCO1934, SCO2148, SCO2149, SCO2150, SCO2151, SCO2152, SCO2154, SCO2155, SCO2156, SCO2573, SCO3392, SCO4562, SCO4563, SCO4564, SCO4565, SCO4566, SCO4567, SCO4568, SCO4569, SCO4570, SCO4571, SCO4572, SCO4573, SCO4574, SCO4575, SCO4599, SCO4600, SCO4601, SCO4602, SCO4603, SCO4604, SCO4605, SCO4606, SCO4607, SCO4608, SCO5837, SCO5838, SCO6051, SCO6560, SCO7120, SCO7234, SCO7235, SCO7236, SCO7453, SCP1.160c
NADH dehydrogenase (quinone) activity, and NADH dehydrogenase: SCO1763, SCO2152, SCO2573, SCO3392, SCO4562, SCO4563, SCO4564, SCO4565, SCO4566, SCO4567, SCO4568, SCO4569, SCO4570, SCO4571, SCO4572, SCO4573, SCO4574, SCO4575, SCO4599, SCO4600, SCO4601, SCO4602, SCO4603, SCO4604, SCO4605, SCO4606, SCO4607, SCO4608, SCO5837, SCO5838, SCO6560, SCP1.160c
Quinone, and Thioredoxin-like [2Fe-2S] ferredoxin: SCO3392, SCO4562, SCO4563, SCO4564, SCO4565, SCO4566, SCO4567, SCO4568, SCO4569, SCO4570, SCO4571, SCO4572, SCO4573, SCO4574, SCO4575, SCO4599, SCO4600, SCO4601, SCO4602, SCO4603, SCO4604, SCO4605, SCO4606, SCO4607, SCO4608, SCO6560
Quinone: SCO3392, SCO4562, SCO4563, SCO4564, SCO4566, SCO4567, SCO4568, SCO4569, SCO4570, SCO4571, SCO4572, SCO4573, SCO4574, SCO4575, SCO4603
Quinone: SCO4562, SCO4564, SCO4569, SCO4571, SCO4572, SCO4573, SCO4574, SCO4575
NADH dehydrogenase (ubiquinone) activity: SCO4565, SCO4599, SCO4600, SCO4601, SCO4602, SCO4604, SCO4605, SCO4606, SCO4607, SCO4608, SCO6560
ATP synthesis coupled electron transport, and NADH dehydrogenase: SCO4599, SCO4601, SCO4602, SCO4605, SCO4606, SCO4608
Phenylalanine, tyrosine and tryptophan biosynthesis, and Histidine biosynthetic process: SCO1438, SCO1439, SCO1494, SCO1495, SCO1496, SCO1498, SCO1547, SCO1761, SCO1762, SCO1859, SCO2019, SCO2036, SCO2037, SCO2039, SCO2043, SCO2044, SCO2046, SCO2047, SCO2048, SCO2050, SCO2051, SCO2052, SCO2053, SCO2054, SCO2055, SCO2056, SCO2057, SCO2058, SCO2115, SCO2117, SCO2147, SCO2408, SCO3210, SCO3211, SCO3212, SCO3213, SCO3214, SCO3221, SCO3851, SCO3944, SCO3962, SCO4645, SCO4784, SCO5212, SCO6819, SCO7691
Respiratory chain, and Cytochrome-c oxidase activity: SCO1934, SCO2148, SCO2149, SCO2150, SCO2151, SCO2154, SCO2155, SCO2156, SCO7120, SCO7234, SCO7235, SCO7236
Respiratory chain, and Cytochrome c oxidase subunit IV: SCO2148, SCO2149, SCO2150, SCO2154, SCO2155, SCO7236
Phenylalanine, tyrosine and tryptophan biosynthesis: SCO1494, SCO1495, SCO1496, SCO1498, SCO1547, SCO1761, SCO1762, SCO1859, SCO2019, SCO2036, SCO2037, SCO2039, SCO2043, SCO2115, SCO2117, SCO2147, SCO3210, SCO3211, SCO3212, SCO3213, SCO3214, SCO3221, SCO3851, SCO3944, SCO3962, SCO4645, SCO4784, SCO5212, SCO6819, SCO7691
Aromatic amino acid family biosynthetic process, and Anthranilate synthase/para-aminobenzoate synthase like domain: SCO1494, SCO1495, SCO1496, SCO1498, SCO1547, SCO2036, SCO2037, SCO2039, SCO2043, SCO2117, SCO2147, SCO3211, SCO3212, SCO3213, SCO3214, SCO3851, SCO5212, SCO6819, SCO7691
Mixed, incl. Proton-conducting membrane transporter, and NADH-ubiquinone/plastoquinone oxidoreductase chain 4L: SCO6954, SCO6955, SCO6956, SCO6957, SCO6958, SCO6959
